MapMan bin: Chromatin organisation > post-translational histone modification > histone lysine methylation > JmjC group histone demethylase activities
Species: Acer truncatum
Database: MapMan bin assignment (PLAZA 5.0)
Identifier: 12.3.3.8
Parent bin: Chromatin organisation > post-translational histone modification > histone lysine methylation
Child terms with annotated genes: Chromatin organisation > post-translational histone modification > histone lysine methylation > JmjC group histone demethylase activities > histone demethylase (KDM3) (8); Chromatin organisation > post-translational histone modification > histone lysine methylation > JmjC group histone demethylase activities > histone demethylase (KDM5) (1); Chromatin organisation > post-translational histone modification > histone lysine methylation > JmjC group histone demethylase activities > histone demethylase (JMJD6) (2); Chromatin organisation > post-translational histone modification > histone lysine methylation > JmjC group histone demethylase activities > histone demethylase (PKDM7) (3); Chromatin organisation > post-translational histone modification > histone lysine methylation > JmjC group histone demethylase activities > histone demethylase (PKDM8) (1); Chromatin organisation > post-translational histone modification > histone lysine methylation > JmjC group histone demethylase activities > histone demethylase (PKDM9) (2); Chromatin organisation > post-translational histone modification > histone lysine methylation > JmjC group histone demethylase activities > histone demethylase (PKDM11) (1); Chromatin organisation > post-translational histone modification > histone lysine methylation > JmjC group histone demethylase activities > histone demethylase (PKDM12) (1)

Chromatin organisation > post-translational histone modification > histone lysine methylation > JmjC group histone demethylase activities > histone demethylase (KDM3) (8):
Atru.chr12.2204, Atru.chr2.3639, Atru.chr12.1396, Atru.chr2.3630, Atru.chr2.1720, Atru.chr12.2197, Atru.chr2.1718, Atru.chr10.2026

Chromatin organisation > post-translational histone modification > histone lysine methylation > JmjC group histone demethylase activities > histone demethylase (KDM5) (1):
- Atru.chr9.2250

Chromatin organisation > post-translational histone modification > histone lysine methylation > JmjC group histone demethylase activities > histone demethylase (JMJD6) (2):
- Atru.chr13.1134
- Atru.chr8.1279

Chromatin organisation > post-translational histone modification > histone lysine methylation > JmjC group histone demethylase activities > histone demethylase (PKDM7) (3):
- Atru.chr2.974
- Atru.chr5.1713
- Atru.chr10.658

Chromatin organisation > post-translational histone modification > histone lysine methylation > JmjC group histone demethylase activities > histone demethylase (PKDM8) (1):
- Atru.chr6.1514

Chromatin organisation > post-translational histone modification > histone lysine methylation > JmjC group histone demethylase activities > histone demethylase (PKDM9) (2):
- Atru.chr9.995
- Atru.chr12.810

Chromatin organisation > post-translational histone modification > histone lysine methylation > JmjC group histone demethylase activities > histone demethylase (PKDM11) (1):
- Atru.chr9.2534_Atru.chr9.2535

Chromatin organisation > post-translational histone modification > histone lysine methylation > JmjC group histone demethylase activities > histone demethylase (PKDM12) (1):
Atru.chr3.2519_Atru.chr3.2520
